# ErbB signaling pathway - Lagopus muta (rock ptarmigan)
KEGG pathway lmut04012
Organism: Lagopus muta (rock ptarmigan) (Eukaryotes > Animals > Birds > Galliformes)
Genes are placed on KEGG's reference pathway by orthology. The organism may not use every step.
Class: Environmental Information Processing > Signal transduction

The ErbB family of receptor tyrosine kinases (RTKs) couples binding of extracellular growth factor ligands to intracellular signaling pathways regulating diverse biologic responses, including proliferation, differentiation, cell motility, and survival. Ligand binding to the four closely related members of this RTK family -epidermal growth factor receptor (EGFR, also known as ErbB-1 or HER1), ErbB-2 (HER2), ErbB-3 (HER3), and ErbB-4 (HER4)-induces the formation of receptor homo- and heterodimers and the activation of the intrinsic kinase domain, resulting in phosphorylation on specific tyrosine residues (pY) within the cytoplasmic tail. Signaling effectors containing binding pockets for pY-containing peptides are recruited to activated receptors and induce the various signaling pathways. The Shc- and/or Grb2-activated mitogen-activated protein kinase (MAPK) pathway is a common target downstream of all ErbB receptors. Similarly, the phosphatidylinositol-3-kinase (PI-3K) pathway is directly or indirectly activated by most ErbBs. Several cytoplasmic docking proteins appear to be recruited by specific ErbB receptors and less exploited by others. These include the adaptors Crk, Nck, the phospholipase C gamma (PLCgamma), the intracellular tyrosine kinase Src, or the Cbl E3 ubiquitin protein ligase.

[Interactions and regulation (reference wiring, genes placed by orthology)]
  Key: -> activation, -| inhibition, => induced expression, =| repressed expression, --- binding, -+- dissociation, ..> indirect effect, -/- lost interaction, ... state change.
  EGF -> EGFR
  EGFR -> PLCG1/PLCG2/125690472 [PLCG1]; 125684570 [STAT5B]; CRKL/CRK; SHC1 group (SHC1, SHC2, SHC3, SHC4) (phosphorylation)
  EGFR -> SRC; GRB2
  PLCG1/PLCG2/125690472 [PLCG1] is linked to CAMK2B group (CAMK2B, CAMK2D, CAMK2A, 125693507 [CAMK2]) via D-myo-Inositol 1,4,5-trisphosphate
  PLCG1/PLCG2/125690472 [PLCG1] is linked to PRKCA/PRKCB via Diacylglycerol
  SRC -> PTK2 (phosphorylation)
  CRKL/CRK -> ABL1/ABL2
  SHC1 group -> GRB2
  GRB2 -> SOS2/SOS1
  SOS2/SOS1 -> HRAS/KRAS/NRAS
  HRAS/KRAS/NRAS -> BRAF/RAF1
  BRAF/RAF1 -> MAP2K1/MAP2K2 (phosphorylation)
  MAP2K1/MAP2K2 -> MAPK1 (phosphorylation)
  MAPK1 -> MYC (phosphorylation)
  GRB2 -> GAB1
  GAB1 -> PIK3CA group (PIK3CA, PIK3CB, PIK3CD, PIK3R2, PIK3R1, PIK3R3)
  PIK3CA group is linked to AKT3/AKT1 via Phosphatidylinositol-3,4,5-trisphosphate
  AKT3/AKT1 -> MTOR (phosphorylation)
  AKT3/AKT1 -| GSK3B; CDKN1B; CDKN1A/125697108 [CDKN1A] (phosphorylation)
  MTOR -> RPS6KB1/RPS6KB2 (phosphorylation)
  MTOR -| EIF4EBP1 (phosphorylation)
  EGFR -> PLCG1/PLCG2/125690472 [PLCG1]; CBL/CBLB; 125684570 [STAT5B]; CRKL/CRK (phosphorylation)
  EGFR -> SRC; GRB2
  EGFR ..> NCK2
  NCK2 -> PAK1 group (PAK1, PAK2, PAK3, PAK4, PAK5, PAK6)
  PAK1 group ..> MAP2K4
  MAP2K4 -> MAPK10/MAPK8/MAPK9 (phosphorylation)
  MAPK10/MAPK8/MAPK9 -> JUN (phosphorylation)
  TGFA -> EGFR
  AREG -> EGFR
  BTC -> EGFR; ERBB4
  ERBB4 -> SHC1 group (phosphorylation)
  ERBB4 -> GRB2; PIK3CA group
  ERBB4 -> 125684570 [STAT5B] (phosphorylation)
  HBEGF -> EGFR; ERBB4
  EREG -> EGFR; ERBB4
  ERBB2 -> SHC1 group (phosphorylation)
  ERBB2 -> GRB2
  NRG1 -> ERBB3; ERBB4
  ERBB3 -> PIK3CA group
  NRG2 -> ERBB3; ERBB4
  the complex of ERBB3 + ERBB2 -> SHC1 group (phosphorylation)
  the complex of ERBB3 + ERBB2 -> GRB2
  NRG3 -> ERBB4
  NRG4 -> ERBB4
  the complex of ERBB4 + ERBB2 -> SHC1 group (phosphorylation)
  the complex of ERBB4 + ERBB2 -> GRB2; PIK3CA group

[Genes]
  EGF (125692196): pro-epidermal growth factor [K04357]
  TGFA (125685318): protransforming growth factor alpha [K08774]
  AREG (125691887): amphiregulin [K09782]
  EGFR (125696492): epidermal growth factor receptor isoform X1 [K04361; EC 2.7.10.1]
  ERBB2 (125684537): LOW QUALITY PROTEIN: receptor tyrosine-protein kinase erbB-2 [K05083; EC 2.7.10.1]
  125690472: 1-phosphatidylinositol 4,5-bisphosphate phosphodiesterase gamma-1-like [K01116; EC 3.1.4.11]
  PLCG1 (125701080): 1-phosphatidylinositol 4,5-bisphosphate phosphodiesterase gamma-1 isoform X1 [K01116; EC 3.1.4.11]
  PLCG2 (125699039): LOW QUALITY PROTEIN: 1-phosphatidylinositol 4,5-bisphosphate phosphodiesterase gamma-2 [K05859; EC 3.1.4.11]
  CAMK2B (125685190): LOW QUALITY PROTEIN: calcium/calmodulin-dependent protein kinase type II subunit beta [K04515; EC 2.7.11.17]
  CAMK2D (125692621): calcium/calmodulin-dependent protein kinase type II subunit delta isoform X1 [K04515; EC 2.7.11.17]
  125693507: calcium/calmodulin-dependent protein kinase type II subunit gamma isoform X1 [K04515; EC 2.7.11.17]
  CAMK2A (125700173): calcium/calmodulin-dependent protein kinase type II subunit alpha isoform X1 [K04515; EC 2.7.11.17]
  PRKCA (125702349): protein kinase C alpha type isoform X1 [K02677; EC 2.7.11.13]
  PRKCB (125700557): protein kinase C beta type isoform X1 [K19662; EC 2.7.11.13]
  CBL (125703652): E3 ubiquitin-protein ligase CBL [K04707; EC 2.3.2.27]
  CBLB (125702435): E3 ubiquitin-protein ligase CBL-B isoform X1 [K22517; EC 2.3.2.27]
  125684570: signal transducer and activator of transcription 5B isoform X1 [K11224]
  SRC (125701451): proto-oncogene tyrosine-protein kinase Src isoform X1 [K05704; EC 2.7.10.2]
  PTK2 (125691260): focal adhesion kinase 1 isoform X1 [K05725; EC 2.7.10.2]
  CRKL (125701521): crk-like protein [K04438]
  CRK (125702829): adapter molecule crk isoform X1 [K04438]
  ABL1 (125702456): tyrosine-protein kinase ABL1 isoform X1 [K06619; EC 2.7.10.2]
  ABL2 (125692813): tyrosine-protein kinase ABL2 isoform X1 [K08887; EC 2.7.10.2]
  NCK2 (125687356): cytoplasmic protein NCK2 [K19862]
  PAK1 (125687950): serine/threonine-protein kinase PAK 1 [K04409; EC 2.7.11.1]
  PAK2 (125697448): serine/threonine-protein kinase PAK 2 [K04410; EC 2.7.11.1]
  PAK3 (125699845): serine/threonine-protein kinase PAK 3 isoform X1 [K05733; EC 2.7.11.1]
  PAK4 (125686366): LOW QUALITY PROTEIN: serine/threonine-protein kinase PAK 4 [K05734; EC 2.7.11.1]
  PAK5 (125690175): serine/threonine-protein kinase PAK 5 isoform X1 [K05736; EC 2.7.11.1]
  PAK6 (125694453): serine/threonine-protein kinase PAK 6 [K05735; EC 2.7.11.1]
  MAP2K4 (125702281): dual specificity mitogen-activated protein kinase kinase 4 isoform X1 [K04430; EC 2.7.12.2]
  MAPK10 (125691554): mitogen-activated protein kinase 10 isoform X1 [K04440; EC 2.7.11.24]
  MAPK8 (125693785): mitogen-activated protein kinase 8 isoform X1 [K04440; EC 2.7.11.24]
  MAPK9 (125700042): mitogen-activated protein kinase 9 isoform X1 [K04440; EC 2.7.11.24]
  JUN (125693900): transcription factor Jun [K04448]
  BTC (125692385): probetacellulin isoform X1 [K09783]
  HBEGF (125700392): proheparin-binding EGF-like growth factor [K08523]
  EREG (125692489): proepiregulin [K09784]
  ERBB3 (125685538): receptor tyrosine-protein kinase erbB-3 [K05084; EC 2.7.10.1]
  NRG1 (125686716): pro-neuregulin-1, membrane-bound isoform isoform X1 [K05455]
  NRG2 (125700190): pro-neuregulin-2, membrane-bound isoform isoform X1 [K05456]
  ERBB4 (125697184): receptor tyrosine-protein kinase erbB-4 isoform X1 [K05085; EC 2.7.10.1]
  SHC1 (125685714): SHC-transforming protein 1 isoform X1 [K06279]
  SHC2 (125684893): SHC-transforming protein 2 isoform X1 [K17447]
  SHC3 (125687232): SHC-transforming protein 3 isoform X1 [K17448]
  SHC4 (125698401): SHC-transforming protein 4 isoform X1 [K17449]
  GRB2 (125702186): growth factor receptor-bound protein 2 isoform X1 [K04364]
  SOS2 (125695063): son of sevenless homolog 2 isoform X1 [K03099]
  SOS1 (125688936): son of sevenless homolog 1 isoform X1 [K03099]
  HRAS (125694448): GTPase HRas [K02833]
  KRAS (125688361): GTPase KRas isoform X1 [K07827]
  NRAS (125684092): GTPase NRas [K07828]
  BRAF (125697327): serine/threonine-protein kinase B-raf isoform X1 [K04365; EC 2.7.11.1]
  RAF1 (125698855): RAF proto-oncogene serine/threonine-protein kinase isoform X1 [K04366; EC 2.7.11.1]
  MAP2K1 (125698355): dual specificity mitogen-activated protein kinase kinase 1 isoform X1 [K04368; EC 2.7.12.2]
  MAP2K2 (125684996): dual specificity mitogen-activated protein kinase kinase 2 [K04369; EC 2.7.12.2]
  MAPK1 (125701926): mitogen-activated protein kinase 1 [K04371; EC 2.7.11.24]
  MYC (125691213): myc proto-oncogene protein [K04377]
  GAB1 (125691578): GRB2-associated-binding protein 1 isoform X1 [K09593]
  NRG3 (125693124): pro-neuregulin-3, membrane-bound isoform isoform X1 [K05457]
  NRG4 (125698206): pro-neuregulin-4, membrane-bound isoform isoform X1 [K05458]
  PIK3CA (125697457): phosphatidylinositol 4,5-bisphosphate 3-kinase catalytic subunit alpha isoform [K00922; EC 2.7.1.153]
  PIK3CB (125697863): phosphatidylinositol 4,5-bisphosphate 3-kinase catalytic subunit beta isoform isoform X1 [K00922; EC 2.7.1.153]
  PIK3CD (125703469): phosphatidylinositol 4,5-bisphosphate 3-kinase catalytic subunit delta isoform [K00922; EC 2.7.1.153]
  PIK3R2 (125685084): phosphatidylinositol 3-kinase regulatory subunit beta [K02649]
  PIK3R1 (125686542): phosphatidylinositol 3-kinase regulatory subunit alpha isoform X1 [K02649]
  PIK3R3 (125694122): phosphatidylinositol 3-kinase regulatory subunit gamma isoform X1 [K02649]
  AKT3 (125689872): RAC-gamma serine/threonine-protein kinase [K04456; EC 2.7.11.1]
  AKT1 (125694568): RAC-alpha serine/threonine-protein kinase [K04456; EC 2.7.11.1]
  MTOR (125703316): serine/threonine-protein kinase mTOR [K07203; EC 2.7.11.1]
  RPS6KB1 (125702977): ribosomal protein S6 kinase beta-1 [K04688; EC 2.7.11.1]
  RPS6KB2 (125694972): ribosomal protein S6 kinase beta-2 isoform X1 [K04688; EC 2.7.11.1]
  EIF4EBP1 (125685311): eukaryotic translation initiation factor 4E-binding protein 1 [K07205]
  GSK3B (125691796): glycogen synthase kinase-3 beta isoform X1 [K03083; EC 2.7.11.26]
  CDKN1B (125686198): cyclin-dependent kinase inhibitor 1B [K06624]
  CDKN1A (125684119): cyclin-dependent kinase inhibitor 1 [K06625]
  125697108: cyclin-dependent kinase inhibitor 1-like isoform X1 [K06625]

[Compounds on the reference map, across all species]
Calcium cation; Diacylglycerol; D-myo-Inositol 1,4,5-trisphosphate; Phosphatidylinositol-3,4,5-trisphosphate

[Related pathways]
  MAPK signaling pathway; Calcium signaling pathway; Cell cycle; mTOR signaling pathway
